Urea degradation in Amycolatopsis bartoniae

Class: Nitrogen metabolism. Proteins placed by automatic annotation (unreviewed entries).

Sub-pathway: CO(2) and NH(3) from urea (urease route)
Step 1 of 1: urease (EC 3.5.1.5). Genes: ureA (GCM10017566_15800, A0A8H9M3Z6), ureC (GCM10017566_15820, A0A8H9M9S0)
  urea + 2 H2O + H(+) = hydrogencarbonate + 2 NH4(+) [RHEA:20557]
